Organism: Triticum dicoccoides
Source: MapMan bin assignment (PLAZA 5.0)

Genes assigned to this bin (6):
- LOC119283451 (heat shock 70 kDa protein, mitochondrial)
- LOC119277058 (heat shock 70 kDa protein, mitochondrial-like)
- LOC119269065 (heat shock 70 kDa protein, mitochondrial-like)
- LOC119302058 (heat shock 70 kDa protein, mitochondrial-like)
- TRIDC5BG044380
- LOC119292369 (heat shock 70 kDa protein, mitochondrial-like)

MapMan bin: Protein homeostasis > protein quality control > mitochondrial Hsp70 chaperone system > chaperone (mtHsc70)
Identifier: 19.1.3.1
Parent bin: Protein homeostasis > protein quality control > mitochondrial Hsp70 chaperone system
